Regulon: Glyma.16G063700 targets
Species: Glycine max
Database: PlantRegMap
Method: promoter scan with the factor's binding motif, no further support

Genes with the motif in their promoter (1249):
Glyma.01G006700, Glyma.01G007300, Glyma.01G008400, Glyma.01G009500, Glyma.01G013000, Glyma.01G019000, Glyma.01G028900, Glyma.01G040500, Glyma.01G052100, Glyma.01G081000, Glyma.01G088400, Glyma.01G088600, Glyma.01G089300, Glyma.01G091400, Glyma.01G092800, Glyma.01G094500, Glyma.01G097700, Glyma.01G100700, Glyma.01G102600, Glyma.01G103900, Glyma.01G104700, Glyma.01G106900, Glyma.01G109100, Glyma.01G109300, Glyma.01G116000,
Glyma.01G128400, Glyma.01G139600, Glyma.01G144300, Glyma.01G147000, Glyma.01G148400, Glyma.01G156600, Glyma.01G161100, Glyma.01G164300, Glyma.01G166200, Glyma.01G172100, Glyma.01G173700, Glyma.01G177100, Glyma.01G177300, Glyma.01G183000, Glyma.01G187700, Glyma.01G194200, Glyma.01G196000, Glyma.01G203200, Glyma.01G210400, Glyma.01G231000, Glyma.01G231100, Glyma.01G233500, Glyma.01G233700, Glyma.01G239600, Glyma.01G244500,
Glyma.02G001300, Glyma.02G011000, Glyma.02G013900, Glyma.02G014300, Glyma.02G017500, Glyma.02G021200, Glyma.02G021500, Glyma.02G036300, Glyma.02G037800, Glyma.02G045800, Glyma.02G047400, Glyma.02G050000, Glyma.02G055200, Glyma.02G067800, Glyma.02G075000, Glyma.02G083900, Glyma.02G101500, Glyma.02G115600, Glyma.02G116900, Glyma.02G125700, Glyma.02G126100, Glyma.02G130300, Glyma.02G130400, Glyma.02G134000, Glyma.02G134700,
Glyma.02G135600, Glyma.02G136000, Glyma.02G137000, Glyma.02G138900, Glyma.02G140500, Glyma.02G143600, Glyma.02G145200, Glyma.02G151200, Glyma.02G154500, Glyma.02G157200, Glyma.02G163700, Glyma.02G164800, Glyma.02G166200, Glyma.02G167800, Glyma.02G171700, Glyma.02G172500, Glyma.02G175600, Glyma.02G181100, Glyma.02G185500, Glyma.02G200900, Glyma.02G208800, Glyma.02G211900, Glyma.02G212800, Glyma.02G222300, Glyma.02G222500,
Glyma.02G222800, Glyma.02G223700, Glyma.02G228800, Glyma.02G229100, Glyma.02G229500, Glyma.02G230000, Glyma.02G238600, Glyma.02G249400, Glyma.02G253300, Glyma.02G267200, Glyma.02G271400, Glyma.02G274800, Glyma.02G277200, Glyma.02G277300, Glyma.02G281600, Glyma.02G283200, Glyma.02G286400, Glyma.02G287400, Glyma.02G287900, Glyma.02G290300, Glyma.02G290400, Glyma.02G294500, Glyma.02G297100, Glyma.02G309600, Glyma.03G000900,
Glyma.03G001300, Glyma.03G010800, Glyma.03G021100, Glyma.03G021700, Glyma.03G023000, Glyma.03G027400, Glyma.03G027500, Glyma.03G029300, Glyma.03G039100, Glyma.03G044600, Glyma.03G050000, Glyma.03G060200, Glyma.03G063300, Glyma.03G065700, Glyma.03G068200, Glyma.03G073900, Glyma.03G081000, Glyma.03G082700, Glyma.03G084300, Glyma.03G092700, Glyma.03G101200, Glyma.03G102100, Glyma.03G103500, Glyma.03G111000, Glyma.03G111400,
Glyma.03G120300, Glyma.03G122000, Glyma.03G126900, Glyma.03G129300, Glyma.03G134500, Glyma.03G137100, Glyma.03G146200, Glyma.03G147900, Glyma.03G148100, Glyma.03G151300, Glyma.03G153400, Glyma.03G154600, Glyma.03G154700, Glyma.03G154800, Glyma.03G155700, Glyma.03G158100, Glyma.03G167900, Glyma.03G171700, Glyma.03G172500, Glyma.03G179900, Glyma.03G180000, Glyma.03G181700, Glyma.03G183500, Glyma.03G188000, Glyma.03G191500,
Glyma.03G195800, Glyma.03G208200, Glyma.03G230600, Glyma.03G239500, Glyma.03G242400, Glyma.03G244200, Glyma.03G246900, Glyma.03G247300, Glyma.03G261900, Glyma.04G000200, Glyma.04G005600, Glyma.04G012300, Glyma.04G016100, Glyma.04G020100, Glyma.04G020200, Glyma.04G045000, Glyma.04G047900, Glyma.04G048100, Glyma.04G058900, Glyma.04G062200, Glyma.04G071700, Glyma.04G075600, Glyma.04G076500, Glyma.04G077100, Glyma.04G078800,
Glyma.04G083600, Glyma.04G091400, Glyma.04G091600, Glyma.04G093000, Glyma.04G100400, Glyma.04G106100, Glyma.04G108100, Glyma.04G109900, Glyma.04G110000, Glyma.04G112600, Glyma.04G116200, Glyma.04G119500, Glyma.04G122600, Glyma.04G126300, Glyma.04G128100, Glyma.04G137000, Glyma.04G150300, Glyma.04G167500, Glyma.04G170900, Glyma.04G172000, Glyma.04G173100, Glyma.04G173200, Glyma.04G174600, Glyma.04G181500, Glyma.04G188300,
Glyma.04G189800, Glyma.04G190900, Glyma.04G193400, Glyma.04G196100, Glyma.04G208700, Glyma.04G215400, Glyma.04G227700, Glyma.04G238200, Glyma.04G242500, Glyma.04G248300, Glyma.04G254500, Glyma.04G254600, Glyma.04G255800, Glyma.05G003600, Glyma.05G004300, Glyma.05G006100, Glyma.05G006700, Glyma.05G008300, Glyma.05G016000, Glyma.05G018000, Glyma.05G022600, Glyma.05G030100, Glyma.05G030600, Glyma.05G033300, Glyma.05G035200,
Glyma.05G035800, Glyma.05G037900, Glyma.05G049600, Glyma.05G049800, Glyma.05G051400, Glyma.05G052100, Glyma.05G055100, Glyma.05G060500, Glyma.05G064500, Glyma.05G065400, Glyma.05G066300, Glyma.05G084700, Glyma.05G088900, Glyma.05G090700, Glyma.05G091400, Glyma.05G099500, Glyma.05G101600, Glyma.05G118200, Glyma.05G120600, Glyma.05G122400, Glyma.05G123800, Glyma.05G142700, Glyma.05G143700, Glyma.05G144900, Glyma.05G148000,
Glyma.05G152100, Glyma.05G153100, Glyma.05G157500, Glyma.05G157600, Glyma.05G159000, Glyma.05G159900, Glyma.05G160500, Glyma.05G168500, Glyma.05G168800, Glyma.05G171100, Glyma.05G175300, Glyma.05G176400, Glyma.05G181100, Glyma.05G181800, Glyma.05G183600, Glyma.05G186100, Glyma.05G186600, Glyma.05G188900, Glyma.05G190700, Glyma.05G194400, Glyma.05G202400, Glyma.05G205500, Glyma.05G207600, Glyma.05G210800, Glyma.05G215700,
Glyma.05G216700, Glyma.05G227700, Glyma.05G228900, Glyma.05G231900, Glyma.05G235300, Glyma.05G245500, Glyma.06G011800, Glyma.06G012100, Glyma.06G017800, Glyma.06G022900, Glyma.06G034300, Glyma.06G050100, Glyma.06G057600, Glyma.06G059600, Glyma.06G060300, Glyma.06G060400, Glyma.06G061800, Glyma.06G065100, Glyma.06G076800, Glyma.06G078100, Glyma.06G080400, Glyma.06G093600, Glyma.06G095500, Glyma.06G101200, Glyma.06G102100,
Glyma.06G108300, Glyma.06G114000, Glyma.06G114700, Glyma.06G128600, Glyma.06G128800, Glyma.06G129400, Glyma.06G132100, Glyma.06G133000, Glyma.06G136900, Glyma.06G137100, Glyma.06G137200, Glyma.06G147200, Glyma.06G151100, Glyma.06G152700, Glyma.06G157000, Glyma.06G164600, Glyma.06G166600, Glyma.06G175600, Glyma.06G188500, Glyma.06G190100, Glyma.06G195300, Glyma.06G198100, Glyma.06G210600, Glyma.06G215900, Glyma.06G218900,
Glyma.06G219900, Glyma.06G246500, Glyma.06G250000, Glyma.06G252900, Glyma.06G260000, Glyma.06G267900, Glyma.06G269000, Glyma.06G274200, Glyma.06G280900, Glyma.06G286800, Glyma.06G291900, Glyma.06G294100, Glyma.06G299700, Glyma.06G300400, Glyma.06G308800, Glyma.06G316500, Glyma.06G318600, Glyma.06G325300, Glyma.07G005300, Glyma.07G017900, Glyma.07G030700, Glyma.07G032000, Glyma.07G033100, Glyma.07G054600, Glyma.07G057800,
Glyma.07G058200, Glyma.07G058800, Glyma.07G064100, Glyma.07G066300, Glyma.07G072000, Glyma.07G075500, Glyma.07G081900, Glyma.07G086700, Glyma.07G087400, Glyma.07G088300, Glyma.07G094300, Glyma.07G095900, Glyma.07G102200, Glyma.07G103900, Glyma.07G125900, Glyma.07G127000, Glyma.07G130200, Glyma.07G131300, Glyma.07G132100, Glyma.07G135600, Glyma.07G138800, Glyma.07G140100, Glyma.07G151400, Glyma.07G153400, Glyma.07G156100,
Glyma.07G157200, Glyma.07G157400, Glyma.07G169500, Glyma.07G173800, Glyma.07G179300, Glyma.07G184100, Glyma.07G185500, Glyma.07G185600, Glyma.07G196300, Glyma.07G198800, Glyma.07G213500, Glyma.07G214100, Glyma.07G216200, Glyma.07G221800, Glyma.07G227900, Glyma.07G228500, Glyma.07G236800, Glyma.07G247200, Glyma.07G248000, Glyma.07G254400, Glyma.07G266200, Glyma.08G005000, Glyma.08G017200, Glyma.08G018100, Glyma.08G029800,
Glyma.08G036000, Glyma.08G039300, Glyma.08G041800, Glyma.08G054600, Glyma.08G056700, Glyma.08G059300, Glyma.08G066100, Glyma.08G066600, Glyma.08G070900, Glyma.08G073600, Glyma.08G075100, Glyma.08G077800, Glyma.08G090400, Glyma.08G108800, Glyma.08G109200, Glyma.08G110400, Glyma.08G110500, Glyma.08G110600, Glyma.08G110700, Glyma.08G116800, Glyma.08G130600, Glyma.08G132100, Glyma.08G138400, Glyma.08G143400, Glyma.08G144400,
Glyma.08G144700, Glyma.08G145200, Glyma.08G147100, Glyma.08G150900, Glyma.08G151500, Glyma.08G151700, Glyma.08G154400, Glyma.08G156500, Glyma.08G171300, Glyma.08G175100, Glyma.08G187200, Glyma.08G189700, Glyma.08G189800, Glyma.08G204400, Glyma.08G209100, Glyma.08G210700, Glyma.08G212100, Glyma.08G241200, Glyma.08G244800, Glyma.08G249000, Glyma.08G250600, Glyma.08G251900, Glyma.08G254500, Glyma.08G256300, Glyma.08G256700,
Glyma.08G261100, Glyma.08G268200, Glyma.08G270600, Glyma.08G275900, Glyma.08G281500, Glyma.08G282800, Glyma.08G284100, Glyma.08G291300, Glyma.08G294500, Glyma.08G296300, Glyma.08G310200, Glyma.08G310600, Glyma.08G312800, Glyma.08G315200, Glyma.08G318300, Glyma.08G328400, Glyma.08G333400, Glyma.08G335600, Glyma.08G336100, Glyma.08G338300, Glyma.08G348200, Glyma.08G352400, Glyma.08G356600, Glyma.08G358800, Glyma.08G367500,
Glyma.09G004200, Glyma.09G025300, Glyma.09G027800, Glyma.09G028000, Glyma.09G028400, Glyma.09G028700, Glyma.09G031400, Glyma.09G036500, Glyma.09G041500, Glyma.09G046900, Glyma.09G057700, Glyma.09G061100, Glyma.09G061900, Glyma.09G075200, Glyma.09G076200, Glyma.09G077300, Glyma.09G080400, Glyma.09G080800, Glyma.09G081300, Glyma.09G094200, Glyma.09G098900, Glyma.09G102800, Glyma.09G107500, Glyma.09G119300, Glyma.09G121100,
Glyma.09G121900, Glyma.09G122200, Glyma.09G123100, Glyma.09G130800, Glyma.09G131900, Glyma.09G134500, Glyma.09G135900, Glyma.09G154700, Glyma.09G157700, Glyma.09G165200, Glyma.09G166900, Glyma.09G168800, Glyma.09G168900, Glyma.09G175300, Glyma.09G180100, Glyma.09G181200, Glyma.09G181700, Glyma.09G182000, Glyma.09G182200, Glyma.09G187200, Glyma.09G190200, Glyma.09G193200, Glyma.09G197400, Glyma.09G203900, Glyma.09G204400,
Glyma.09G208600, Glyma.09G209900, Glyma.09G211500, Glyma.09G221900, Glyma.09G224700, Glyma.09G230500, Glyma.09G230800, Glyma.09G236500, Glyma.09G239300, Glyma.09G240400, Glyma.09G254200, Glyma.09G255900, Glyma.09G256800, Glyma.09G257300, Glyma.09G264800, Glyma.09G269500, Glyma.09G275900, Glyma.09G276700, Glyma.09G283200, Glyma.09G285900, Glyma.10G001400, Glyma.10G003200, Glyma.10G008100, Glyma.10G008800, Glyma.10G013300,
Glyma.10G015000, Glyma.10G017900, Glyma.10G023400, Glyma.10G025900, Glyma.10G030100, Glyma.10G030200, Glyma.10G035300, Glyma.10G037100, Glyma.10G040800, Glyma.10G042100, Glyma.10G045400, Glyma.10G047800, Glyma.10G057400, Glyma.10G059200, Glyma.10G059700, Glyma.10G060300, Glyma.10G062300, Glyma.10G064500, Glyma.10G065000, Glyma.10G072200, Glyma.10G074100, Glyma.10G075700, Glyma.10G078900, Glyma.10G087900, Glyma.10G090700,
Glyma.10G092000, Glyma.10G107900, Glyma.10G115600, Glyma.10G133700, Glyma.10G135200, Glyma.10G135500, Glyma.10G135600, Glyma.10G145200, Glyma.10G150400, Glyma.10G151600, Glyma.10G154000, Glyma.10G154100, Glyma.10G162100, Glyma.10G185400, Glyma.10G190800, Glyma.10G198300, Glyma.10G198500, Glyma.10G201100, Glyma.10G216700, Glyma.10G220000, Glyma.10G224300, Glyma.10G227500, Glyma.10G237600, Glyma.10G241100, Glyma.10G241400,
Glyma.10G242400, Glyma.10G242500, Glyma.10G246100, Glyma.10G251400, Glyma.10G256500, Glyma.10G262400, Glyma.10G262700, Glyma.10G269200, Glyma.10G271800, Glyma.10G277900, Glyma.10G279200, Glyma.10G288000, Glyma.10G292200, Glyma.10G298500, Glyma.11G002500, Glyma.11G003300, Glyma.11G005700, Glyma.11G005800, Glyma.11G020000, Glyma.11G025500, Glyma.11G027000, Glyma.11G035800, Glyma.11G039500, Glyma.11G039800, Glyma.11G047700,
Glyma.11G056200, Glyma.11G058300, Glyma.11G059300, Glyma.11G061300, Glyma.11G074000, Glyma.11G074200, Glyma.11G076500, Glyma.11G078700, Glyma.11G080000, Glyma.11G080300, Glyma.11G080700, Glyma.11G082700, Glyma.11G091600, Glyma.11G092800, Glyma.11G094200, Glyma.11G095700, Glyma.11G096400, Glyma.11G099200, Glyma.11G104600, Glyma.11G105100, Glyma.11G107100, Glyma.11G107300, Glyma.11G107700, Glyma.11G110200, Glyma.11G112100,
Glyma.11G118000, Glyma.11G122700, Glyma.11G124700, Glyma.11G132500, Glyma.11G134900, Glyma.11G138900, Glyma.11G146300, Glyma.11G148300, Glyma.11G150100, Glyma.11G151900, Glyma.11G170500, Glyma.11G176700, Glyma.11G176900, Glyma.11G177500, Glyma.11G190500, Glyma.11G193800, Glyma.11G194500, Glyma.11G203800, Glyma.11G212800, Glyma.11G212900, Glyma.11G227500, Glyma.11G228300, Glyma.11G241500, Glyma.11G243000, Glyma.11G245500,
Glyma.11G248800, Glyma.12G008600, Glyma.12G020200, Glyma.12G020600, Glyma.12G026300, Glyma.12G035300, Glyma.12G035400, Glyma.12G035800, Glyma.12G036600, Glyma.12G039700, Glyma.12G048600, Glyma.12G049700, Glyma.12G050800, Glyma.12G056900, Glyma.12G058500, Glyma.12G058800, Glyma.12G065900, Glyma.12G068900, Glyma.12G077500, Glyma.12G085400, Glyma.12G093200, Glyma.12G094600, Glyma.12G101700, Glyma.12G102800, Glyma.12G110100,
Glyma.12G110600, Glyma.12G119300, Glyma.12G122400, Glyma.12G132400, Glyma.12G141700, Glyma.12G144000, Glyma.12G149900, Glyma.12G151000, Glyma.12G152500, Glyma.12G153400, Glyma.12G154200, Glyma.12G158800, Glyma.12G160600, Glyma.12G165200, Glyma.12G166800, Glyma.12G172900, Glyma.12G176300, Glyma.12G185000, Glyma.12G186500, Glyma.12G202500, Glyma.12G211400, Glyma.12G211500, Glyma.12G212000, Glyma.12G213000, Glyma.12G216500,
Glyma.12G216900, Glyma.12G217600, Glyma.12G219600, Glyma.12G223500, Glyma.12G223900, Glyma.12G229700, Glyma.12G234800, Glyma.12G239900, Glyma.12G240000, Glyma.13G001900, Glyma.13G003100, Glyma.13G028400, Glyma.13G032000, Glyma.13G036800, Glyma.13G040700, Glyma.13G044000, Glyma.13G046400, Glyma.13G049000, Glyma.13G061800, Glyma.13G072600, Glyma.13G080600, Glyma.13G080700, Glyma.13G084900, Glyma.13G088100, Glyma.13G095900,
Glyma.13G103700, Glyma.13G103800, Glyma.13G105200, Glyma.13G110100, Glyma.13G111600, Glyma.13G119700, Glyma.13G123500, Glyma.13G123900, Glyma.13G136300, Glyma.13G146100, Glyma.13G147200, Glyma.13G149000, Glyma.13G153600, Glyma.13G165400, Glyma.13G173300, Glyma.13G173600, Glyma.13G174700, Glyma.13G174800, Glyma.13G177600, Glyma.13G188600, Glyma.13G193900, Glyma.13G194100, Glyma.13G204200, Glyma.13G213000, Glyma.13G216900,
Glyma.13G224100, Glyma.13G227900, Glyma.13G228800, Glyma.13G229900, Glyma.13G231200, Glyma.13G233900, Glyma.13G237000, Glyma.13G243200, Glyma.13G243800, Glyma.13G248900, Glyma.13G254200, Glyma.13G255300, Glyma.13G259300, Glyma.13G261000, Glyma.13G263400, Glyma.13G273500, Glyma.13G273700, Glyma.13G277800, Glyma.13G288700, Glyma.13G289800, Glyma.13G291100, Glyma.13G301800, Glyma.13G304000, Glyma.13G308300, Glyma.13G310500,
Glyma.13G311500, Glyma.13G318500, Glyma.13G325300, Glyma.13G329300, Glyma.13G331000, Glyma.13G337200, Glyma.13G344500, Glyma.13G352400, Glyma.13G361600, Glyma.13G362600, Glyma.13G369800, Glyma.13G372000, Glyma.14G003300, Glyma.14G005700, Glyma.14G014200, Glyma.14G024900, Glyma.14G032100, Glyma.14G039000, Glyma.14G048300, Glyma.14G048400, Glyma.14G053300, Glyma.14G054700, Glyma.14G069400, Glyma.14G072700, Glyma.14G073900,
Glyma.14G076200, Glyma.14G077800, Glyma.14G078000, Glyma.14G079000, Glyma.14G094600, Glyma.14G095400, Glyma.14G096900, Glyma.14G099500, Glyma.14G100200, Glyma.14G100800, Glyma.14G107300, Glyma.14G109300, Glyma.14G113300, Glyma.14G115700, Glyma.14G119600, Glyma.14G122300, Glyma.14G123400, Glyma.14G125700, Glyma.14G127900, Glyma.14G131500, Glyma.14G135000, Glyma.14G137400, Glyma.14G144700, Glyma.14G157000, Glyma.14G165700,
Glyma.14G168600, Glyma.14G170200, Glyma.14G174800, Glyma.14G176400, Glyma.14G179600, Glyma.14G183200, Glyma.14G187000, Glyma.14G189300, Glyma.14G195900, Glyma.14G201500, Glyma.14G203500, Glyma.15G001700, Glyma.15G002600, Glyma.15G009000, Glyma.15G009700, Glyma.15G011800, Glyma.15G012000, Glyma.15G016000, Glyma.15G029000, Glyma.15G034800, Glyma.15G037600, Glyma.15G039200, Glyma.15G043600, Glyma.15G064000, Glyma.15G065100,
Glyma.15G074600, Glyma.15G078600, Glyma.15G080000, Glyma.15G085200, Glyma.15G093500, Glyma.15G099000, Glyma.15G100200, Glyma.15G105900, Glyma.15G106900, Glyma.15G118500, Glyma.15G119400, Glyma.15G122900, Glyma.15G133900, Glyma.15G136300, Glyma.15G156000, Glyma.15G158900, Glyma.15G163000, Glyma.15G164400, Glyma.15G181300, Glyma.15G195700, Glyma.15G198900, Glyma.15G206300, Glyma.15G208500, Glyma.15G223600, Glyma.15G234000,
Glyma.15G234300, Glyma.15G236100, Glyma.15G236500, Glyma.15G243300, Glyma.15G246200, Glyma.15G250600, Glyma.15G257400, Glyma.15G272500, Glyma.15G275200, Glyma.16G009800, Glyma.16G011300, Glyma.16G012800, Glyma.16G022800, Glyma.16G031700, Glyma.16G032800, Glyma.16G036600, Glyma.16G037500, Glyma.16G046300, Glyma.16G046700, Glyma.16G048500, Glyma.16G056300, Glyma.16G056600, Glyma.16G057200, Glyma.16G060700, Glyma.16G060800,
Glyma.16G066200, Glyma.16G068200, Glyma.16G075100, Glyma.16G080400, Glyma.16G081200, Glyma.16G082600, Glyma.16G083900, Glyma.16G089300, Glyma.16G106000, Glyma.16G107300, Glyma.16G108600, Glyma.16G111400, Glyma.16G111500, Glyma.16G118300, Glyma.16G118700, Glyma.16G121500, Glyma.16G123800, Glyma.16G126900, Glyma.16G129100, Glyma.16G136500, Glyma.16G143600, Glyma.16G145800, Glyma.16G148100, Glyma.16G148900, Glyma.16G154800,
Glyma.16G160400, Glyma.16G164700, Glyma.16G166000, Glyma.16G166300, Glyma.16G168500, Glyma.16G178200, Glyma.16G197300, Glyma.16G197400, Glyma.16G199700, Glyma.16G205200, Glyma.16G207200, Glyma.16G208100, Glyma.16G216400, Glyma.16G217000, Glyma.16G217300, Glyma.16G221800, Glyma.17G007600, Glyma.17G010100, Glyma.17G012200, Glyma.17G017300, Glyma.17G018400, Glyma.17G023000, Glyma.17G025200, Glyma.17G027600, Glyma.17G041400,
Glyma.17G042300, Glyma.17G044200, Glyma.17G051300, Glyma.17G055100, Glyma.17G057600, Glyma.17G064100, Glyma.17G065100, Glyma.17G065400, Glyma.17G089200, Glyma.17G091600, Glyma.17G095200, Glyma.17G106100, Glyma.17G112300, Glyma.17G116600, Glyma.17G119500, Glyma.17G126300, Glyma.17G128300, Glyma.17G131800, Glyma.17G133400, Glyma.17G137100, Glyma.17G142800, Glyma.17G148100, Glyma.17G148400, Glyma.17G159200, Glyma.17G171300,
Glyma.17G173300, Glyma.17G173600, Glyma.17G175100, Glyma.17G176000, Glyma.17G178100, Glyma.17G181600, Glyma.17G182100, Glyma.17G191800, Glyma.17G193300, Glyma.17G195800, Glyma.17G197900, Glyma.17G212300, Glyma.17G219200, Glyma.17G230700, Glyma.17G234200, Glyma.17G237100, Glyma.17G239700, Glyma.17G247400, Glyma.17G249400, Glyma.17G250000, Glyma.17G261500, Glyma.18G003700, Glyma.18G012100, Glyma.18G014100, Glyma.18G018900,
Glyma.18G020500, Glyma.18G022900, Glyma.18G023300, Glyma.18G029000, Glyma.18G030400, Glyma.18G032400, Glyma.18G032600, Glyma.18G043300, Glyma.18G043700, Glyma.18G055800, Glyma.18G065700, Glyma.18G072900, Glyma.18G077400, Glyma.18G078300, Glyma.18G084200, Glyma.18G092400, Glyma.18G097100, Glyma.18G105400, Glyma.18G109900, Glyma.18G116300, Glyma.18G118500, Glyma.18G118800, Glyma.18G122200, Glyma.18G123300, Glyma.18G126000,
Glyma.18G130600, Glyma.18G134300, Glyma.18G137800, Glyma.18G138600, Glyma.18G143600, Glyma.18G144400, Glyma.18G145100, Glyma.18G145900, Glyma.18G149100, Glyma.18G150500, Glyma.18G153400, Glyma.18G155000, Glyma.18G161300, Glyma.18G165100, Glyma.18G174500, Glyma.18G174900, Glyma.18G176100, Glyma.18G176900, Glyma.18G179400, Glyma.18G180300, Glyma.18G182100, Glyma.18G185100, Glyma.18G185500, Glyma.18G188000, Glyma.18G188900,
Glyma.18G189600, Glyma.18G189900, Glyma.18G201300, Glyma.18G213600, Glyma.18G215500, Glyma.18G220600, Glyma.18G221300, Glyma.18G222600, Glyma.18G223200, Glyma.18G229300, Glyma.18G233600, Glyma.18G235600, Glyma.18G235900, Glyma.18G238600, Glyma.18G244200, Glyma.18G246100, Glyma.18G256600, Glyma.18G260800, Glyma.18G262400, Glyma.18G263600, Glyma.18G266100, Glyma.18G266700, Glyma.18G273300, Glyma.18G277200, Glyma.18G277300,
Glyma.18G278700, Glyma.18G285800, Glyma.18G289000, Glyma.18G290700, Glyma.18G292200, Glyma.18G294200, Glyma.18G298200, Glyma.18G299400, Glyma.19G002000, Glyma.19G009400, Glyma.19G015700, Glyma.19G026500, Glyma.19G032600, Glyma.19G045200, Glyma.19G051300, Glyma.19G057700, Glyma.19G058900, Glyma.19G059000, Glyma.19G059100, Glyma.19G059200, Glyma.19G059700, Glyma.19G072900, Glyma.19G075300, Glyma.19G075800, Glyma.19G076700,
Glyma.19G078700, Glyma.19G078800, Glyma.19G080600, Glyma.19G088400, Glyma.19G091400, Glyma.19G108700, Glyma.19G113300, Glyma.19G115800, Glyma.19G116500, Glyma.19G121600, Glyma.19G129600, Glyma.19G135100, Glyma.19G139100, Glyma.19G139200, Glyma.19G154500, Glyma.19G162000, Glyma.19G172200, Glyma.19G178600, Glyma.19G180700, Glyma.19G184300, Glyma.19G186700, Glyma.19G192900, Glyma.19G197100, Glyma.19G198700, Glyma.19G205300,
Glyma.19G205400, Glyma.19G213000, Glyma.19G216400, Glyma.19G236600, Glyma.19G241700, Glyma.19G243100, Glyma.19G244500, Glyma.19G247400, Glyma.19G254000, Glyma.20G004200, Glyma.20G005400, Glyma.20G006700, Glyma.20G007900, Glyma.20G019100, Glyma.20G019400, Glyma.20G019600, Glyma.20G023000, Glyma.20G026200, Glyma.20G028600, Glyma.20G031500, Glyma.20G033100, Glyma.20G038600, Glyma.20G041800, Glyma.20G052200, Glyma.20G055900,
Glyma.20G056900, Glyma.20G057000, Glyma.20G062900, Glyma.20G064200, Glyma.20G067600, Glyma.20G072100, Glyma.20G086800, Glyma.20G087500, Glyma.20G102600, Glyma.20G106200, Glyma.20G107500, Glyma.20G110400, Glyma.20G114200, Glyma.20G124600, Glyma.20G128600, Glyma.20G130700, Glyma.20G142100, Glyma.20G142900, Glyma.20G146400, Glyma.20G150600, Glyma.20G152900, Glyma.20G153400, Glyma.20G157600, Glyma.20G160800, Glyma.20G184200,
Glyma.20G191500, Glyma.20G196900, Glyma.20G198500, Glyma.20G198800, Glyma.20G206400, Glyma.20G206800, Glyma.20G208700, Glyma.20G210300, Glyma.20G216500, Glyma.20G224500, Glyma.20G225400, Glyma.20G241500, Glyma.20G241600, Glyma.20G249700, Glyma.U001100, Glyma.U001700, Glyma.U003900, Glyma.U009400, Glyma.U018300, Glyma.U022200, Glyma.U025300, Glyma.U026900, Glyma.U037200, Glyma.U037900
